Oxidative phosphorylation in Basidiobolus meristosporus CBS 931.73

Class: Energy metabolism. Proteins placed by automatic annotation (unreviewed entries).

Member: cytochrome-c oxidase (EC 7.1.1.9). Genes: K493DRAFT_244880 (A0A1Y1WWZ8)
  4 Fe(II)-[cytochrome c] + O2 + 8 H(+)(in) = 4 Fe(III)-[cytochrome c] + 2 H2O + 4 H(+)(out) [RHEA:11436]
Other members. Genes: K493DRAFT_321952 (A0A1Y1VU11), K493DRAFT_359655 (A0A1Y1XRC4), K493DRAFT_61396 (A0A1Y1XXT3), K493DRAFT_315598 (A0A1Y1Y8C1), K493DRAFT_312369 (A0A1Y1YUB8), K493DRAFT_310682 (A0A1Y1Z7D8), K493DRAFT_327998 (A0A1Y1Z7E2), K493DRAFT_310306 (A0A1Y1ZAC8)
